Vitamin B6 metabolism in Paeniclostridium sordellii W2948
Subsystem of AGORA2 Paeniclostridium sordellii W2948, a genome-scale metabolic model of Paeniclostridium sordellii W2948, version 2.01. It holds 5 reactions and 3 genes.
Reactions are grouped by the subsystem they have in other AGORA2 strains.

1. Erythrose 4-phosphate dehydrogenase, EC 1.2.1.72
   D-Erythrose 4-phosphate + H2O + NAD+ ⇌ 4-Phospho-D-erythronate + 2 H+ + NADH  (cytoplasm)
   Genes: Paeniclostridium_sordellii_W2948__.RAST.CDS.1549 or Paeniclostridium_sordellii_W2948__.RAST.CDS.2784

2. Pyridoxine biosynthesis glutamine amidotransferase, EC 2.4.2.-
   Glyceraldehyde 3-phosphate + L-glutamine + D-ribulose 5-phosphate(2-) → L-glutamate + 3 H2O + H+ + phosphate + Pyridoxal 5-phosphate  (cytoplasm)

3. Pyridoxamine Kinase, EC 2.7.1.35
   ATP + Pyridoxamine → ADP + H+ + Pyridoxamine 5-phosphate  (cytoplasm)
   Genes: Paeniclostridium_sordellii_W2948__.RAST.CDS.1501

4. Pyridoxal Kinase, EC 2.7.1.35
   ATP + Pyridoxal → ADP + H+ + Pyridoxal 5-phosphate  (cytoplasm)
   Genes: Paeniclostridium_sordellii_W2948__.RAST.CDS.1501

5. Pyridoxine Kinase, EC 2.7.1.35
   ATP + Pyridoxine → ADP + H+ + Pyridoxine 5-phosphate  (cytoplasm)
   Genes: Paeniclostridium_sordellii_W2948__.RAST.CDS.1501

Genes: Paeniclostridium_sordellii_W2948__.RAST.CDS.1549, Paeniclostridium_sordellii_W2948__.RAST.CDS.2784, Paeniclostridium_sordellii_W2948__.RAST.CDS.1501